One subsystem of Gut microbiome atlas model msp_0612, a genome-scale metabolic model of unclassified Oscillospiraceae (metagenomic species pangenome msp_0612): 3 reactions.
The model file names no subsystems; reactions are grouped by the subsystem or pathway that their identifiers have in BiGG, VMH, KEGG or MetaCyc, so a group may be only a fragment of its pathway.

1. (S)-3-Hydroxybutanoyl-CoA:NADP+ oxidoreductase, EC 1.1.1.157
   NADPH + H+ + Acetoacetyl-CoA -> NADP + (S)-3-Hydroxybutyryl-CoA  (cytosol)

2. Glutaconyl-1-CoA carboxy-lyase, EC 4.1.1.70
   H+ + Glutaconyl-1-CoA -> CO2 + Crotonyl-CoA  (cytosol)

3. 4-Carboxymuconolactone carboxy-lyase, EC 4.1.1.44
   H+ + 4-Carboxymuconolactone <-> CO2 + 3-oxoadipate-enol-lactone  (cytosol)

Subsystem: Benzoate degradation